Coenzyme metabolism > FMN/FAD biosynthesis > ribitol kinase
Anthoceros agrestis, MapMan bin assignment (PLAZA 5.0)

Identifier: 7.10.1
Parent bin: Coenzyme metabolism > FMN/FAD biosynthesis

Genes assigned to this bin (1):
- AagrBONN_evm.TU.Sc2ySwM_117.626
